pyridoxal 5'-phosphate salvage I

Organism: Phyllostachys edulis
Source: MosobambooCyc enzyme list, placed on PMN pathways by enzyme name (computationally predicted pathway/genome database)

Identifier: PLPSAL-PWY
Synonyms: vitamin B6 salvage I
Pathway class: Vitamin B6 Biosynthesis
Evidence in the reference record: experimental

Summary (from the reference record of this pathway):
General background: Vitamin B6 (VB6) exists in various forms such as the vitamers pyridoxal, pyridoxine and pyridoxamine from which the corresponding phosphorylated derivatives are formed. The active form of vitamin B6, i.e. pyridoxal 5'-phosphate (PLP) is metabolized via two pathways, the de novo biosynthetic pathway and the salvage pathway (this pathway) [PMID 16157873] [PMID 17512961]. VB6 is of essential importance for the survival of any organism as it acts as coenzyme for many enzymes (e.g. transaminases, decarboxylases, dehydratases, racemases) involved in the metabolism of amino acids [PMID 2192609]. In addition, VB6 has been shown to possess a perceived anti-oxidative property which biological significance however remains to be determined [PMID 10687384]. Animals do not have the metabolic ability to biosynthesize VB6 and have to intake the vitamin in their diet. It has been a subject of research to evaluate the evolution of the biosynthesis of vitamin B6 and derivatives in eubacteria, archaebacteria, and eukaryotes indicating the dynamic nature of this pathway, retention of enzymes/reactions involved in the interconversion of a range of vitamers [PMID 10024608] and the resulting differentiation of heterotrophy among the various species [PMID 15483325]. About the pathway: The pyridoxal 5'-phosphate salvage pathway comprises two main reactions catalyzed by pyridoxal kinase (PK) and pyridoxine 5'-phosphate oxidase (PPOX). The former enzyme catalyzes the transfer of a phosphate group from ATP to the 5-hydroxyl group of the B6 vitamers pyridoxal, pyridoxine and pyridoxamine, hence creating either the final pyridoxal 5'-phosphate (PLP) or the phosphorylated intermediates of pyridoxine and pyridoxamine. The enzyme has been isolated from and partially characterized in Arabidopsis thaliana being shown a close similarity to the structure of the mammalian counterpart enzyme [PMID 12244454]. In addition, pyridoxal kinase from Arabidopsis also was shown to contribute to the regulation of Na(+) and K(+) homeostasis [PMID 11910005] and root hair development in Arabidopsis [PMID 12068103]. The 5'-phosphorylated intermediates of pyridoxine and pyridoxamine are substrates for the bifunctional pyridoxine (pyridoxamine) 5'-phosphate oxidase (PPOX) catalyzing their oxidative conversion to pyridoxal 5'-phosphate (PLP). Two isoforms of this enzyme had been partially purified and characterized from wheat expressing different preferences for either pyridoxine 5'- phosphate alone or for both pyridoxine and pyridoxamine 5'-phosphate [PMID 7138019]. The gene encoding PPOX has also been cloned from Arabidopsis, recombinant expressed and partially characterized. In contrary to pyridoxal kinase (PK) predicted to be a cytosolic protein [PMID 12068103] the gene encoding pyridoxine (pyridoxamine) 5'-phosphate oxidase carries a N-terminal plastidial targeting signal [PMID 17224143].

Reactions in order:
1. H+ + NADPH + pyridoxal <=> NADP+ + pyridoxine (EC 1.1.1.65; PYRIDOXINE-4-DEHYDROGENASE-RXN)
   enzyme: pyridoxine 4-dehydrogenase, encoded by PH02Gene34247, PH02Gene09611, PH02Gene09612, PH02Gene08256, PH02Gene10385, PH02Gene21381
2. ATP + pyridoxine => H+ + ADP + pyridoxine 5'-phosphate (EC 2.7.1.35; PNKIN-RXN)
   no enzyme is linked to this step in the database
3. dioxygen + pyridoxine 5'-phosphate => hydrogen peroxide + pyridoxal 5'-phosphate (EC 1.4.3.5; PNPOXI-RXN)
   enzyme: pyridoxine 5'-phosphate oxidase, encoded by PH02Gene13385, PH02Gene25612, PH02Gene00942, PH02Gene42143, PH02Gene02776
4. ATP + pyridoxamine => H+ + ADP + pyridoxamine 5'-phosphate (EC 2.7.1.35; PYRAMKIN-RXN)
   no enzyme is linked to this step in the database
5. dioxygen + H2O + pyridoxamine 5'-phosphate => ammonium + hydrogen peroxide + pyridoxal 5'-phosphate (EC 1.4.3.5; PMPOXI-RXN)
   enzyme: pyridoxamine 5'-phosphate oxidase, encoded by PH02Gene13385, PH02Gene25612, PH02Gene00942, PH02Gene42143, PH02Gene02776
6. pyridoxal + ATP => pyridoxal 5'-phosphate + H+ + ADP (EC 2.7.1.35; PYRIDOXKIN-RXN)
   enzyme: pyridoxal kinase, encoded by PH02Gene01146, PH02Gene09247

Genes (13): PH02Gene34247, PH02Gene09611, PH02Gene09612, PH02Gene08256, PH02Gene10385, PH02Gene21381, PH02Gene13385, PH02Gene25612, PH02Gene00942, PH02Gene42143, PH02Gene02776, PH02Gene01146, PH02Gene09247
